Organism: Eucalyptus grandis
Source: MapMan bin assignment (PLAZA 5.0)

Genes assigned to this bin (1):
- LOC104454367 (adenylosuccinate lyase)

MapMan bin: Nucleotide metabolism > purines > ribonucleotide (RN) anabolism > adenylosuccinate lyase
Identifier: 6.1.1.8
Parent bin: Nucleotide metabolism > purines > ribonucleotide (RN) anabolism
